XMP biosynthesis via de novo pathway in Succinivibrio dextrinosolvens DSM 3072

Class: Purine metabolism. Proteins placed by automatic annotation (unreviewed entries).

Sub-pathway: XMP from IMP
Step 1 of 1: IMP dehydrogenase (EC 1.1.1.205). Genes: guaB (SAMN02745213_01890, A0A1T4VPU3)
  IMP + NAD(+) + H2O = XMP + NADH + H(+) [RHEA:11708]
